# Sulfur relay system - Oncorhynchus tshawytscha (Chinook salmon)
KEGG pathway otw04122
Organism: Oncorhynchus tshawytscha (Chinook salmon) (Eukaryotes > Animals > Fishes > other Teleostei)
Derived from the reference map by orthology, which does not show that the pathway is active here.
Class: Genetic Information Processing > Folding, sorting and degradation

## Interactions and regulation (reference wiring, genes placed by orthology)
* nfs1 activates 112240070 [TST]/112258486 [TST]/112258487 [TST].
* 112240070 [TST]/112258486 [TST]/112258487 [TST] activates mocs3.
* ctu1 activates ctu2/112249107 [CTU2].
* nfs1 activates mocs3.
* urm1 activates mocs3.
* 112219688 [MOCS2B] binds mocs3 and mocs2.

## Genes
* 112240070: LOW QUALITY PROTEIN: 3-mercaptopyruvate sulfurtransferase [K01011; EC 2.8.1.1, 2.8.1.2]
* 112258486: 3-mercaptopyruvate sulfurtransferase [K01011; EC 2.8.1.1, 2.8.1.2]
* 112258487: 3-mercaptopyruvate sulfurtransferase [K01011; EC 2.8.1.1, 2.8.1.2]
* 112219688: molybdopterin synthase catalytic subunit [K03635; EC 2.8.1.12]
* nfs1 (112254124): cysteine desulfurase, mitochondrial [K04487; EC 2.8.1.7]
* mocs3 (112261961): adenylyltransferase and sulfurtransferase MOCS3 [K11996; EC 2.7.7.80, 2.8.1.11]
* urm1 (112260177): ubiquitin-related modifier 1 isoform X1 [K12161]
* ctu1 (112263033): cytoplasmic tRNA 2-thiolation protein 1 [K14168; EC 2.7.7.-]
* 112249107: cytoplasmic tRNA 2-thiolation protein 2 [K14169]
* ctu2 (112249108): cytoplasmic tRNA 2-thiolation protein 2 [K14169]
* mocs2 (112259462): molybdopterin synthase sulfur carrier subunit [K21232]
